A KEGG organism pathway
Organism: Gemmata sp. SH-PL17 (Prokaryotes > Bacteria > Planctomycetota > Gemmata)
The steps and any description are KEGG's general ones. This genome's genes are matched to them by orthology.

## Reactions
  alpha-Aminopropiononitrile => Alanine. alpha-Aminopropiononitrile + 2 H2O <=> Alanine + Ammonia (R03542, EC 3.5.5.1). Catalysed by nitrilase: VT84_22790.
  gamma-Amino-gamma-cyanobutanoate => Glutamate. gamma-Amino-gamma-cyanobutanoate + 2 H2O <=> Glutamate + Ammonia (R01887, EC 3.5.5.1). Catalysed by nitrilase: VT84_22790.
  3-Cyano-L-alanine => gamma-Glutamyl-beta-cyanoalanine. 3-Cyano-L-alanine + L-Glutamate <=> gamma-Glutamyl-beta-cyanoalanine + H2O (R03970, EC 2.3.2.2). Catalysed by gamma-glutamyltranspeptidase / glutathione hydrolase: ggt (VT84_17285), ywrD (VT84_27990).
  3-Aminopropiononitrile => gamma-Glutamyl-beta-aminopropiononitrile. 3-Aminopropiononitrile + L-Glutamate <=> gamma-Glutamyl-beta-aminopropiononitrile + H2O (R03971, EC 2.3.2.2). Catalysed by gamma-glutamyltranspeptidase / glutathione hydrolase: ggt, ywrD.
  Glycine <=> L-Serine. 5,10-Methylenetetrahydrofolate + Glycine + H2O <=> Tetrahydrofolate + L-Serine (R00945, EC 2.1.2.1). Catalysed by glycine hydroxymethyltransferase: glyA (VT84_26920).

Name of this pathway: Cyanoamino acid metabolism - Gemmata sp. SH-PL17
KEGG pathway ges00460
Class: Metabolism > Metabolism of other amino acids
